Pathway: Vitamin B6 metabolism - Paracoccus methylovorus
KEGG pathway pmeh00750
Organism: Paracoccus methylovorus (Prokaryotes > Bacteria > Alphaproteobacteria > Paracoccus)
Projected from a reference pathway through KEGG orthologs, so not all of it need apply to this organism.
Class: Metabolism > Metabolism of cofactors and vitamins

Pyridoxal phosphate biosynthesis, erythrose-4P => pyridoxal-P (module M00124, partly present)
(1) D-Erythrose 4-phosphate <=> 4-Phospho-D-erythronate. Reaction R01825. No gene is listed for this step.
(2) 4-Phospho-D-erythronate <=> 2-Oxo-3-hydroxy-4-phosphobutanoate. Reaction R04210. No gene is listed for this step.
(3) 2-Oxo-3-hydroxy-4-phosphobutanoate <=> O-Phospho-4-hydroxy-L-threonine. O-Phospho-4-hydroxy-L-threonine + 2-Oxoglutarate <=> 2-Oxo-3-hydroxy-4-phosphobutanoate + L-Glutamate (R05085, EC 2.6.1.52). Catalysed by phosphoserine aminotransferase: JWJ88_07255.
(4) O-Phospho-4-hydroxy-L-threonine => 2-Amino-3-oxo-4-phosphonooxybutyrate. O-Phospho-4-hydroxy-L-threonine + NAD+ <=> 2-Amino-3-oxo-4-phosphonooxybutyrate + NADH + H+ (R05681, EC 1.1.1.262). Catalysed by 4-hydroxythreonine-4-phosphate dehydrogenase: pdxA (JWJ88_07605).
(5) 2-Amino-3-oxo-4-phosphonooxybutyrate => 3-Amino-2-oxopropyl phosphate. 2-Amino-3-oxo-4-phosphonooxybutyrate <=> 3-Amino-2-oxopropyl phosphate + CO2 (R07406, EC 1.1.1.262). Catalysed by 4-hydroxythreonine-4-phosphate dehydrogenase: pdxA.
(6) 3-Amino-2-oxopropyl phosphate => Pyridoxine phosphate. 3-Amino-2-oxopropyl phosphate + 1-Deoxy-D-xylulose 5-phosphate <=> Pyridoxine phosphate + Orthophosphate + 2 H2O (R05838, EC 2.6.99.2). Catalysed by pyridoxine 5-phosphate synthase: JWJ88_09875.
(7) Pyridoxine phosphate => Pyridoxal phosphate. Pyridoxine phosphate + Oxygen <=> Hydrogen peroxide + Pyridoxal phosphate (R00278, EC 1.4.3.5). Catalysed by pyridoxamine 5'-phosphate oxidase: pdxH (JWJ88_07850).

Further reactions
O-Phospho-4-hydroxy-L-threonine => 4-Hydroxy-L-threonine. O-Phospho-4-hydroxy-L-threonine + H2O <=> 4-Hydroxy-L-threonine + Orthophosphate (R05086, EC 4.2.3.1). Catalysed by threonine synthase: JWJ88_14130.
Pyridoxine <=> Pyridoxal. Pyridoxine + NADP+ <=> Pyridoxal + NADPH + H+ (R01708, EC 1.1.1.65). Catalysed by pyridoxine 4-dehydrogenase: JWJ88_20680.
Pyridoxal => Pyridoxal phosphate. ATP + Pyridoxal <=> ADP + Pyridoxal phosphate (R00174, EC 2.7.1.35). Catalysed by pyridoxine kinase: pdxY (JWJ88_13965).
Pyridoxine <=> Pyridoxal. Pyridoxine + Oxygen <=> Pyridoxal + Hydrogen peroxide (R01711, EC 1.4.3.5). Catalysed by pyridoxamine 5'-phosphate oxidase: pdxH.
Pyridoxine => Pyridoxine phosphate. ATP + Pyridoxine <=> ADP + Pyridoxine phosphate (R01909, EC 2.7.1.35). Catalysed by pyridoxine kinase: pdxY.
Pyridoxamine phosphate => Pyridoxal phosphate. Pyridoxamine phosphate + H2O + Oxygen <=> Pyridoxal phosphate + Ammonia + Hydrogen peroxide (R00277, EC 1.4.3.5). Catalysed by pyridoxamine 5'-phosphate oxidase: pdxH.
Pyridoxamine <=> Pyridoxal. Pyridoxamine + H2O + Oxygen <=> Pyridoxal + Ammonia + Hydrogen peroxide (R01710, EC 1.4.3.5). Catalysed by pyridoxamine 5'-phosphate oxidase: pdxH.
Pyridoxamine => Pyridoxamine phosphate. ATP + Pyridoxamine <=> ADP + Pyridoxamine phosphate (R02493, EC 2.7.1.35). Catalysed by pyridoxine kinase: pdxY.
